Fatty acid synthesis in Corynebacterium kroppenstedtii DNF00591
Subsystem of AGORA2 Corynebacterium kroppenstedtii DNF00591, a genome-scale metabolic model of Corynebacterium kroppenstedtii DNF00591, version 2.01. It holds 95 reactions and 13 genes.

1. 3-oxoacyl-[acyl-carrier-protein] reductase (n-C10:0), EC 1.1.1.100
   3-Oxodecanoyl-[acyl-carrier protein] + H+ + NADPH <-> (R)-3-Hydroxydecanoyl-[acyl-carrier protein] + NADP+  (cytosol)
   Genes: Corynebacterium_kroppenstedtii_DNF00591__.RAST.CDS.2043 or Corynebacterium_kroppenstedtii_DNF00591__.RAST.CDS.679 or Corynebacterium_kroppenstedtii_DNF00591__.RAST.CDS.1273 or Corynebacterium_kroppenstedtii_DNF00591__.RAST.CDS.667 or Corynebacterium_kroppenstedtii_DNF00591__.RAST.CDS.6

2. 10-methyl-3-oxo-undecanoyl-ACPNADP+ oxidoreductase, EC 1.1.1.100
   10-methyl-3-oxo-undecanoyl-ACP + H+ + NADPH <-> 10-methyl-3-hydroxy-undecanoyl-ACP + NADP+  (cytosol)
   Genes: Corynebacterium_kroppenstedtii_DNF00591__.RAST.CDS.1273 or Corynebacterium_kroppenstedtii_DNF00591__.RAST.CDS.667 or Corynebacterium_kroppenstedtii_DNF00591__.RAST.CDS.2043 or Corynebacterium_kroppenstedtii_DNF00591__.RAST.CDS.679 or Corynebacterium_kroppenstedtii_DNF00591__.RAST.CDS.6

3. 3-oxoacyl-[acyl-carrier-protein] reductase (n-C12:0), EC 1.1.1.100
   3-Oxododecanoyl-[acyl-carrier protein] + H+ + NADPH <-> (R)-3-Hydroxydodecanoyl-[acyl-carrier protein] + NADP+  (cytosol)
   Genes: Corynebacterium_kroppenstedtii_DNF00591__.RAST.CDS.6 or Corynebacterium_kroppenstedtii_DNF00591__.RAST.CDS.2043 or Corynebacterium_kroppenstedtii_DNF00591__.RAST.CDS.679 or Corynebacterium_kroppenstedtii_DNF00591__.RAST.CDS.1273 or Corynebacterium_kroppenstedtii_DNF00591__.RAST.CDS.667

4. 12-methyl-3-oxo-tridecanoyl-ACPNADP+ oxidoreductase, EC 1.1.1.100
   12-methyl-3-oxo-tridecanoyl-ACP + H+ + NADPH <-> 12-methyl-3-hydroxy-tridecanoyl-ACP + NADP+  (cytosol)
   Genes: Corynebacterium_kroppenstedtii_DNF00591__.RAST.CDS.667 or Corynebacterium_kroppenstedtii_DNF00591__.RAST.CDS.1273 or Corynebacterium_kroppenstedtii_DNF00591__.RAST.CDS.679 or Corynebacterium_kroppenstedtii_DNF00591__.RAST.CDS.2043 or Corynebacterium_kroppenstedtii_DNF00591__.RAST.CDS.6

5. 3-oxoacyl-[acyl-carrier-protein] reductase (n-C14:0), EC 1.1.1.100
   3-Oxotetradecanoyl-[acyl-carrier protein] + H+ + NADPH <-> (R)-3-Hydroxytetradecanoyl-[acyl-carrier protein] + NADP+  (cytosol)
   Genes: Corynebacterium_kroppenstedtii_DNF00591__.RAST.CDS.667 or Corynebacterium_kroppenstedtii_DNF00591__.RAST.CDS.1273 or Corynebacterium_kroppenstedtii_DNF00591__.RAST.CDS.679 or Corynebacterium_kroppenstedtii_DNF00591__.RAST.CDS.2043 or Corynebacterium_kroppenstedtii_DNF00591__.RAST.CDS.6

6. 14-methyl-3-oxo-pentadecanoyl-ACPNADP+ oxidoreductase, EC 1.1.1.100
   14-methyl-3-oxo-pentadecanoyl-ACP + H+ + NADPH <-> 14-methyl-3-hydroxy-pentadecanoyl-ACP + NADP+  (cytosol)
   Genes: Corynebacterium_kroppenstedtii_DNF00591__.RAST.CDS.1273 or Corynebacterium_kroppenstedtii_DNF00591__.RAST.CDS.667 or Corynebacterium_kroppenstedtii_DNF00591__.RAST.CDS.2043 or Corynebacterium_kroppenstedtii_DNF00591__.RAST.CDS.679 or Corynebacterium_kroppenstedtii_DNF00591__.RAST.CDS.6

7. 3-oxoacyl-[acyl-carrier-protein] reductase (n-C16:0), EC 1.1.1.100
   3-Oxohexadecanoyl-[acyl-carrier protein] + H+ + NADPH <-> R-3-hydroxypalmitoyl-[acyl-carrier protein] + NADP+  (cytosol)
   Genes: Corynebacterium_kroppenstedtii_DNF00591__.RAST.CDS.6 or Corynebacterium_kroppenstedtii_DNF00591__.RAST.CDS.2043 or Corynebacterium_kroppenstedtii_DNF00591__.RAST.CDS.679 or Corynebacterium_kroppenstedtii_DNF00591__.RAST.CDS.1273 or Corynebacterium_kroppenstedtii_DNF00591__.RAST.CDS.667

8. 3-oxoacyl-[acyl-carrier-protein] reductase (n-C18:0), EC 1.1.1.100
   3-Oxooctadecanoyl-[acyl-carrier protein] + H+ + NADPH <-> (R)-3-Hydroxyoctadecanoyl-[acyl-carrier protein] + NADP+  (cytosol)
   Genes: Corynebacterium_kroppenstedtii_DNF00591__.RAST.CDS.6 or Corynebacterium_kroppenstedtii_DNF00591__.RAST.CDS.2043 or Corynebacterium_kroppenstedtii_DNF00591__.RAST.CDS.679 or Corynebacterium_kroppenstedtii_DNF00591__.RAST.CDS.1273 or Corynebacterium_kroppenstedtii_DNF00591__.RAST.CDS.667

9. 3-oxoacyl-[acyl-carrier-protein] reductase (n-C4:0), EC 1.1.1.100
   Acetoacetyl-ACP + H+ + NADPH <-> (3R)-3-Hydroxyacyl-[acyl-carrier protein] + NADP+  (cytosol)
   Genes: Corynebacterium_kroppenstedtii_DNF00591__.RAST.CDS.679 or Corynebacterium_kroppenstedtii_DNF00591__.RAST.CDS.2043 or Corynebacterium_kroppenstedtii_DNF00591__.RAST.CDS.667 or Corynebacterium_kroppenstedtii_DNF00591__.RAST.CDS.1273 or Corynebacterium_kroppenstedtii_DNF00591__.RAST.CDS.6

10. 4-methyl-3-oxo-pentanoyl-ACPNADP+ oxidoreductase, EC 1.1.1.100
   4-methyl-3-oxo-pentanoyl-ACP + H+ + NADPH <-> 4-methyl-3-hydroxy-pentanoyl-ACP + NADP+  (cytosol)
   Genes: Corynebacterium_kroppenstedtii_DNF00591__.RAST.CDS.6 or Corynebacterium_kroppenstedtii_DNF00591__.RAST.CDS.667 or Corynebacterium_kroppenstedtii_DNF00591__.RAST.CDS.1273 or Corynebacterium_kroppenstedtii_DNF00591__.RAST.CDS.679 or Corynebacterium_kroppenstedtii_DNF00591__.RAST.CDS.2043

11. 3-oxoacyl-[acyl-carrier-protein] reductase (n-C6:0), EC 1.1.1.100
   3-Oxohexanoyl-[acyl-carrier protein] + H+ + NADPH <-> (R)-3-Hydroxyhexanoyl-[acyl-carrier protein] + NADP+  (cytosol)
   Genes: Corynebacterium_kroppenstedtii_DNF00591__.RAST.CDS.6 or Corynebacterium_kroppenstedtii_DNF00591__.RAST.CDS.667 or Corynebacterium_kroppenstedtii_DNF00591__.RAST.CDS.1273 or Corynebacterium_kroppenstedtii_DNF00591__.RAST.CDS.679 or Corynebacterium_kroppenstedtii_DNF00591__.RAST.CDS.2043

12. 6-methyl-3-oxo-heptanoyl-ACPNADP+ oxidoreductase, EC 1.1.1.100
   6-methyl-3-oxo-heptanoyl-ACP + H+ + NADPH <-> 6-methyl-3-hydroxy-heptanoyl-ACP + NADP+  (cytosol)
   Genes: Corynebacterium_kroppenstedtii_DNF00591__.RAST.CDS.667 or Corynebacterium_kroppenstedtii_DNF00591__.RAST.CDS.1273 or Corynebacterium_kroppenstedtii_DNF00591__.RAST.CDS.679 or Corynebacterium_kroppenstedtii_DNF00591__.RAST.CDS.2043 or Corynebacterium_kroppenstedtii_DNF00591__.RAST.CDS.6

13. 3-oxoacyl-[acyl-carrier-protein] reductase (n-C8:0), EC 1.1.1.100
   3-Oxooctanoyl-[acyl-carrier protein] + H+ + NADPH <-> (R)-3-Hydroxyoctanoyl-[acyl-carrier protein] + NADP+  (cytosol)
   Genes: Corynebacterium_kroppenstedtii_DNF00591__.RAST.CDS.1273 or Corynebacterium_kroppenstedtii_DNF00591__.RAST.CDS.667 or Corynebacterium_kroppenstedtii_DNF00591__.RAST.CDS.2043 or Corynebacterium_kroppenstedtii_DNF00591__.RAST.CDS.679 or Corynebacterium_kroppenstedtii_DNF00591__.RAST.CDS.6

14. 8-methyl-3-oxo-nonanoyl-ACPNADP+ oxidoreductase, EC 1.1.1.100
   8-methyl-3-oxo-nonanoyl-ACP + H+ + NADPH <-> 8-methyl-3-hydroxy-nonanoyl-ACP + NADP+  (cytosol)
   Genes: Corynebacterium_kroppenstedtii_DNF00591__.RAST.CDS.6 or Corynebacterium_kroppenstedtii_DNF00591__.RAST.CDS.1273 or Corynebacterium_kroppenstedtii_DNF00591__.RAST.CDS.667 or Corynebacterium_kroppenstedtii_DNF00591__.RAST.CDS.2043 or Corynebacterium_kroppenstedtii_DNF00591__.RAST.CDS.679

15. 3-methylbutanoyl-ACPmalonyl-[acyl-carrier-protein] C-acyltransferase (decarboxylating), EC 2.3.1.41
   3-methylbutanoyl-ACP,isovaleryl-ACP + H+ + Malonyl-[acyl-carrier protein] -> 5-methyl-3-oxo-hexanoyl-ACP + acyl carrier protein + CO2  (cytosol)

16. 5-methyl-3-oxo-hexanoyl-ACPNADP+ oxidoreductase, EC 1.1.1.100
   5-methyl-3-oxo-hexanoyl-ACP + H+ + NADPH <-> 5-methyl-3-hydroxy-hexanoyl-ACP + NADP+  (cytosol)
   Genes: Corynebacterium_kroppenstedtii_DNF00591__.RAST.CDS.6 or Corynebacterium_kroppenstedtii_DNF00591__.RAST.CDS.1273 or Corynebacterium_kroppenstedtii_DNF00591__.RAST.CDS.667 or Corynebacterium_kroppenstedtii_DNF00591__.RAST.CDS.2043 or Corynebacterium_kroppenstedtii_DNF00591__.RAST.CDS.679

17. 5-methyl-3-hydroxy-hexanoyl-ACP hydro-lyase, EC 4.2.1.59
   5-methyl-3-hydroxy-hexanoyl-ACP -> 5-methyl-trans-hex-2-enoyl-ACP + H2O  (cytosol)

18. 5mthex2eACP[c][e]:nad[c]P+ oxidoreductase (A-specific), EC 1.3.1.10
   5-methyl-trans-hex-2-enoyl-ACP + H+ + NADPH -> 5-methyl-hexanoyl-ACP + NADP+  (cytosol)

19. 5-methyl-hexanoyl-ACPmalonyl-[acyl-carrier-protein] C-acyltransferase (decarboxylating), EC 2.3.1.41
   5-methyl-hexanoyl-ACP + H+ + Malonyl-[acyl-carrier protein] -> 7-methyl-3-oxo-octanoyl-ACP + acyl carrier protein + CO2  (cytosol)

20. 7-methyl-3-oxo-octanoyl-ACPNADP+ oxidoreductase, EC 1.1.1.100
   7-methyl-3-oxo-octanoyl-ACP + H+ + NADPH <-> 7-methyl-3-hydroxy-octanoyl-ACP + NADP+  (cytosol)
   Genes: Corynebacterium_kroppenstedtii_DNF00591__.RAST.CDS.6 or Corynebacterium_kroppenstedtii_DNF00591__.RAST.CDS.667 or Corynebacterium_kroppenstedtii_DNF00591__.RAST.CDS.1273 or Corynebacterium_kroppenstedtii_DNF00591__.RAST.CDS.679 or Corynebacterium_kroppenstedtii_DNF00591__.RAST.CDS.2043

21. 7-methyl-3-hydroxy-octanoyl-ACP hydro-lyase, EC 4.2.1.59
   7-methyl-3-hydroxy-octanoyl-ACP -> 7-methyl-trans-oct-2-enoyl-ACP + H2O  (cytosol)

22. 7mtoct2eACP[c][e]:nad[c]P+ oxidoreductase (A-specific), EC 1.3.1.10
   7-methyl-trans-oct-2-enoyl-ACP + H+ + NADPH -> 7-methyl-octanoyl-ACP + NADP+  (cytosol)

23. 7-methyl-octanoyl-ACPmalonyl-[acyl-carrier-protein] C-acyltransferase (decarboxylating), EC 2.3.1.41
   7-methyl-octanoyl-ACP + H+ + Malonyl-[acyl-carrier protein] -> 9-methyl-3-oxo-decanoyl-ACP + acyl carrier protein + CO2  (cytosol)

24. 9-methyl-3-oxo-decanoyl-ACPNADP+ oxidoreductase, EC 1.1.1.100
   9-methyl-3-oxo-decanoyl-ACP + H+ + NADPH <-> 9-methyl-3-hydroxy-decanoyl-ACP + NADP+  (cytosol)
   Genes: Corynebacterium_kroppenstedtii_DNF00591__.RAST.CDS.679 or Corynebacterium_kroppenstedtii_DNF00591__.RAST.CDS.2043 or Corynebacterium_kroppenstedtii_DNF00591__.RAST.CDS.667 or Corynebacterium_kroppenstedtii_DNF00591__.RAST.CDS.1273 or Corynebacterium_kroppenstedtii_DNF00591__.RAST.CDS.6

25. 9-methyl-3-hydroxy-decanoyl-ACP hydro-lyase, EC 4.2.1.59
   9-methyl-3-hydroxy-decanoyl-ACP -> 9-methyl-trans-dec-2-enoyl-ACP + H2O  (cytosol)

26. 9mtdec2eACP[c][e]:nad[c]P+ oxidoreductase (A-specific, EC 1.3.1.10
   9-methyl-trans-dec-2-enoyl-ACP + H+ + NADPH -> 9-methyl-decanoyl-ACP + NADP+  (cytosol)

27. 9-methyl-decanoyl-ACPmalonyl-[acyl-carrier-protein] C-acyltransferase (decarboxylating), EC 2.3.1.41
   9-methyl-decanoyl-ACP + H+ + Malonyl-[acyl-carrier protein] -> 11-methyl-3-oxo-dodecanoyl-ACP + acyl carrier protein + CO2  (cytosol)

28. 11-methyl-3-oxo-dodecanoyl-ACPNADP+ oxidoreductase, EC 1.1.1.100
   11-methyl-3-oxo-dodecanoyl-ACP + H+ + NADPH <-> 11-methyl-3-hydroxy-dodecanoyl-ACP + NADP+  (cytosol)
   Genes: Corynebacterium_kroppenstedtii_DNF00591__.RAST.CDS.6 or Corynebacterium_kroppenstedtii_DNF00591__.RAST.CDS.1273 or Corynebacterium_kroppenstedtii_DNF00591__.RAST.CDS.667 or Corynebacterium_kroppenstedtii_DNF00591__.RAST.CDS.2043 or Corynebacterium_kroppenstedtii_DNF00591__.RAST.CDS.679

29. 11-methyl-3-hydroxy-dodecanoyl-ACP hydro-lyase, EC 4.2.1.59
   11-methyl-3-hydroxy-dodecanoyl-ACP -> 11-methyl-trans-dodec-2-enoyl-ACP + H2O  (cytosol)

30. 11mtddec2eACP[c][e]:nad[c]P+ oxidoreductase (A-specific), EC 1.3.1.10
   11-methyl-trans-dodec-2-enoyl-ACP + H+ + NADPH -> 11-methyl-dodecanoyl-ACP + NADP+  (cytosol)

31. 11-methyl-dodecanoyl-ACPmalonyl-[acyl-carrier-protein] C-acyltransferase (decarboxylating), EC 2.3.1.41
   11-methyl-dodecanoyl-ACP + H+ + Malonyl-[acyl-carrier protein] -> 13-methyl-3-oxo-tetra-decanoyl-ACP + acyl carrier protein + CO2  (cytosol)

32. 13-methyl-3-oxo-tetra-decanoyl-ACPNADP+ oxidoreductase, EC 1.1.1.100
   13-methyl-3-oxo-tetra-decanoyl-ACP + H+ + NADPH <-> 13-methyl-3-hydroxy-tetra-decanoyl-ACP + NADP+  (cytosol)
   Genes: Corynebacterium_kroppenstedtii_DNF00591__.RAST.CDS.6 or Corynebacterium_kroppenstedtii_DNF00591__.RAST.CDS.679 or Corynebacterium_kroppenstedtii_DNF00591__.RAST.CDS.2043 or Corynebacterium_kroppenstedtii_DNF00591__.RAST.CDS.667 or Corynebacterium_kroppenstedtii_DNF00591__.RAST.CDS.1273

33. 13-methyl-3-hydroxy-tetra-decanoyl-ACP hydro-lyase, EC 4.2.1.59
   13-methyl-3-hydroxy-tetra-decanoyl-ACP -> 13-methyl-trans-tetra-dec-2-enoyl-ACP + H2O  (cytosol)

34. 13mtmrs2eACP[c][e]:nad[c]P+ oxidoreductase (A-specific), EC 1.3.1.10
   13-methyl-trans-tetra-dec-2-enoyl-ACP + H+ + NADPH -> 13-methyl-tetra-decanoyl-ACP + NADP+  (cytosol)

35. 13-methyl-tetra-decanoyl-ACPmalonyl-[acyl-carrier-protein] C-acyltransferase (decarboxylating), EC 2.3.1.41
   13-methyl-tetra-decanoyl-ACP + H+ + Malonyl-[acyl-carrier protein] -> 15-methyl-3-oxo-hexa-decanoyl-ACP + acyl carrier protein + CO2  (cytosol)

36. 15-methyl-3-oxo-hexa-decanoyl-ACPNADP+ oxidoreductase, EC 1.1.1.100
   15-methyl-3-oxo-hexa-decanoyl-ACP + H+ + NADPH <-> 15-methyl-3-hydroxy-hexa-decanoyl-ACP + NADP+  (cytosol)
   Genes: Corynebacterium_kroppenstedtii_DNF00591__.RAST.CDS.6 or Corynebacterium_kroppenstedtii_DNF00591__.RAST.CDS.2043 or Corynebacterium_kroppenstedtii_DNF00591__.RAST.CDS.679 or Corynebacterium_kroppenstedtii_DNF00591__.RAST.CDS.1273 or Corynebacterium_kroppenstedtii_DNF00591__.RAST.CDS.667

37. 15-methyl-3-hydroxy-hexa-decanoyl-ACP hydro-lyase, EC 4.2.1.59
   15-methyl-3-hydroxy-hexa-decanoyl-ACP -> 15-methyl-trans-hexa-dec-2-enoyl-ACP + H2O  (cytosol)

38. 15mtpalm2eACP[c][e]:nad[c]P+ oxidoreductase (A-specific), EC 1.3.1.10
   15-methyl-trans-hexa-dec-2-enoyl-ACP + H+ + NADPH -> 15-methyl-hexa-decanoyl-ACP + NADP+  (cytosol)

39. 4-methyl-3-oxo-hexanoyl-ACPmalonyl-[acyl-carrier-protein] C-acyltransferase (decarboxylating), EC 2.3.1.41
   2-methylbutanoyl-ACP,2-methylbutyryl-ACP + H+ + Malonyl-[acyl-carrier protein] -> 4-methyl-3-oxo-hexanoyl-ACP + acyl carrier protein + CO2  (cytosol)

40. 4-methyl-3-oxo-hexanoyl-ACPNADP+ oxidoreductase, EC 1.1.1.100
   4-methyl-3-oxo-hexanoyl-ACP + H+ + NADPH <-> 4-methyl-3-hydroxy-hexanoyl-ACP + NADP+  (cytosol)
   Genes: Corynebacterium_kroppenstedtii_DNF00591__.RAST.CDS.6 or Corynebacterium_kroppenstedtii_DNF00591__.RAST.CDS.2043 or Corynebacterium_kroppenstedtii_DNF00591__.RAST.CDS.679 or Corynebacterium_kroppenstedtii_DNF00591__.RAST.CDS.1273 or Corynebacterium_kroppenstedtii_DNF00591__.RAST.CDS.667

41. 4-methyl-3-hydroxy-hexanoyl-ACP hydro-lyase, EC 4.2.1.59
   4-methyl-3-hydroxy-hexanoyl-ACP -> 4-methyl-trans-hex-2-enoyl-ACP + H2O  (cytosol)

42. 4mthex2eACP[c][e]:nad[c]P+ oxidoreductase (A-specific), EC 1.3.1.10
   4-methyl-trans-hex-2-enoyl-ACP + H+ + NADPH -> 4-methyl-hexanoyl-ACP + NADP+  (cytosol)

43. 4-methyl-hexanoyl-ACPmalonyl-[acyl-carrier-protein] C-acyltransferase (decarboxylating), EC 2.3.1.41
   4-methyl-hexanoyl-ACP + H+ + Malonyl-[acyl-carrier protein] -> 6-methyl-3-oxo-octanoyl-ACP + acyl carrier protein + CO2  (cytosol)

44. 6-methyl-3-oxo-octanoyl-ACPNADP+ oxidoreductase, EC 1.1.1.100
   6-methyl-3-oxo-octanoyl-ACP + H+ + NADPH <-> 6-methyl-3-hydroxy-octanoyl-ACP + NADP+  (cytosol)
   Genes: Corynebacterium_kroppenstedtii_DNF00591__.RAST.CDS.667 or Corynebacterium_kroppenstedtii_DNF00591__.RAST.CDS.1273 or Corynebacterium_kroppenstedtii_DNF00591__.RAST.CDS.679 or Corynebacterium_kroppenstedtii_DNF00591__.RAST.CDS.2043 or Corynebacterium_kroppenstedtii_DNF00591__.RAST.CDS.6

45. 6-methyl-3-hydroxy-octanoyl-ACP hydro-lyase, EC 4.2.1.59
   6-methyl-3-hydroxy-octanoyl-ACP -> 6-methyl-trans-oct-2-enoyl-ACP + H2O  (cytosol)

46. 6mtoct2eACP[c][e]:nad[c]P+ oxidoreductase (A-specific), EC 1.3.1.10
   6-methyl-trans-oct-2-enoyl-ACP + H+ + NADPH -> 6-methyl-octanoyl-ACP + NADP+  (cytosol)

47. 6-methyl-octanoyl-ACPmalonyl-[acyl-carrier-protein] C-acyltransferase (decarboxylating), EC 2.3.1.41
   6-methyl-octanoyl-ACP + H+ + Malonyl-[acyl-carrier protein] -> 8-methyl-3-oxo-decanoyl-ACP + acyl carrier protein + CO2  (cytosol)

48. 8-methyl-3-oxo-decanoyl-ACPNADP+ oxidoreductase, EC 1.1.1.100
   8-methyl-3-oxo-decanoyl-ACP + H+ + NADPH <-> 8-methyl-3-hydroxy-decanoyl-ACP + NADP+  (cytosol)
   Genes: Corynebacterium_kroppenstedtii_DNF00591__.RAST.CDS.667 or Corynebacterium_kroppenstedtii_DNF00591__.RAST.CDS.1273 or Corynebacterium_kroppenstedtii_DNF00591__.RAST.CDS.679 or Corynebacterium_kroppenstedtii_DNF00591__.RAST.CDS.2043 or Corynebacterium_kroppenstedtii_DNF00591__.RAST.CDS.6

49. 8-methyl-3-hydroxy-decanoyl-ACP hydro-lyase, EC 4.2.1.59
   8-methyl-3-hydroxy-decanoyl-ACP -> 8-methyl-trans-dec-2-enoyl-ACP + H2O  (cytosol)

50. 8-methyl-trans-dec-2-enoyl-ACPNAD+ oxidoreductase (A-specific), EC 1.3.1.9
   8-methyl-trans-dec-2-enoyl-ACP + H+ + NADH -> 8-methyl-decanoyl-ACP + NAD+  (cytosol)

51. 8-methyl-decanoyl-ACPmalonyl-[acyl-carrier-protein] C-acyltransferase (decarboxylating), EC 2.3.1.41
   8-methyl-decanoyl-ACP + H+ + Malonyl-[acyl-carrier protein] -> 10-methyl-3-oxo-dodecanoyl-ACP + acyl carrier protein + CO2  (cytosol)

52. 10-methyl-3-oxo-dodecanoyl-ACPNADP+ oxidoreductase, EC 1.1.1.100
   10-methyl-3-oxo-dodecanoyl-ACP + H+ + NADPH <-> 10-methyl-3-hydroxy-dodecanoyl-ACP + NADP+  (cytosol)
   Genes: Corynebacterium_kroppenstedtii_DNF00591__.RAST.CDS.6 or Corynebacterium_kroppenstedtii_DNF00591__.RAST.CDS.1273 or Corynebacterium_kroppenstedtii_DNF00591__.RAST.CDS.667 or Corynebacterium_kroppenstedtii_DNF00591__.RAST.CDS.2043 or Corynebacterium_kroppenstedtii_DNF00591__.RAST.CDS.679

53. 10-methyl-3-hydroxy-dodecanoyl-ACP hydro-lyase, EC 4.2.1.59
   10-methyl-3-hydroxy-dodecanoyl-ACP -> 10-methyl-trans-dodec-2-enoyl-ACP + H2O  (cytosol)

54. 10mtddec2eACP[c][e]:nad[c]P+ oxidoreductase (A-specific), EC 1.3.1.10
   10-methyl-trans-dodec-2-enoyl-ACP + H+ + NADPH -> 10-methyl-dodecanoyl-ACP + NADP+  (cytosol)

55. 10-methyl-dodecanoyl-ACPmalonyl-[acyl-carrier-protein] C-acyltransferase (decarboxylating), EC 2.3.1.41
   10-methyl-dodecanoyl-ACP + H+ + Malonyl-[acyl-carrier protein] -> 12-methyl-3-oxo-tetra-decanoyl-ACP + acyl carrier protein + CO2  (cytosol)

56. 12-methyl-3-oxo-tetra-decanoyl-ACPNADP+ oxidoreductase, EC 1.1.1.100
   12-methyl-3-oxo-tetra-decanoyl-ACP + H+ + NADPH <-> 12-methyl-3-hydroxy-tetra-decanoyl-ACP + NADP+  (cytosol)
   Genes: Corynebacterium_kroppenstedtii_DNF00591__.RAST.CDS.6 or Corynebacterium_kroppenstedtii_DNF00591__.RAST.CDS.2043 or Corynebacterium_kroppenstedtii_DNF00591__.RAST.CDS.679 or Corynebacterium_kroppenstedtii_DNF00591__.RAST.CDS.1273 or Corynebacterium_kroppenstedtii_DNF00591__.RAST.CDS.667

57. 12-methyl-3-hydroxy-tetra-decanoyl-ACP hydro-lyase, EC 4.2.1.59
   12-methyl-3-hydroxy-tetra-decanoyl-ACP -> 12-methyl-trans-tetra-dec-2-enoyl-ACP + H2O  (cytosol)

58. 12mtmrs2eACP[c][e]:nad[c]P+ oxidoreductase (A-specific), EC 1.3.1.10
   12-methyl-trans-tetra-dec-2-enoyl-ACP + H+ + NADPH -> 12-methyl-tetra-decanoyl-ACP + NADP+  (cytosol)

59. 12-methyl-tetra-decanoyl-ACPmalonyl-[acyl-carrier-protein] C-acyltransferase (decarboxylating), EC 2.3.1.41
   12-methyl-tetra-decanoyl-ACP + H+ + Malonyl-[acyl-carrier protein] -> 14-methyl-3-oxo-hexa-decanoyl-ACP + acyl carrier protein + CO2  (cytosol)

60. 14-methyl-3-oxo-hexa-decanoyl-ACPNADP+ oxidoreductase, EC 1.1.1.100
   14-methyl-3-oxo-hexa-decanoyl-ACP + H+ + NADPH <-> 14-methyl-3-hydroxy-hexa-decanoyl-ACP + NADP+  (cytosol)
   Genes: Corynebacterium_kroppenstedtii_DNF00591__.RAST.CDS.2043 or Corynebacterium_kroppenstedtii_DNF00591__.RAST.CDS.679 or Corynebacterium_kroppenstedtii_DNF00591__.RAST.CDS.1273 or Corynebacterium_kroppenstedtii_DNF00591__.RAST.CDS.667 or Corynebacterium_kroppenstedtii_DNF00591__.RAST.CDS.6

61. 14-methyl-3-hydroxy-hexa-decanoyl-ACP hydro-lyase, EC 4.2.1.59
   14-methyl-3-hydroxy-hexa-decanoyl-ACP -> 14-methyl-trans-hexa-dec-2-enoyl-ACP + H2O  (cytosol)

62. 14mtpalm2eACP[c][e]:nad[c]P+ oxidoreductase (A-specific), EC 1.3.1.10
   14-methyl-trans-hexa-dec-2-enoyl-ACP + H+ + NADPH -> 14-methyl-hexa-decanoyl-ACP + NADP+  (cytosol)

63. 3-hydroxyacyl-CoA dehydratase (3-hydroxyisobutyryl-CoA), EC 4.2.1.17
   2-Methylprop-2-enoyl-CoA + H2O -> (S)-3-Hydroxyisobutyryl-CoA  (cytosol)
   Genes: Corynebacterium_kroppenstedtii_DNF00591__.RAST.CDS.902 or Corynebacterium_kroppenstedtii_DNF00591__.RAST.CDS.1027 or Corynebacterium_kroppenstedtii_DNF00591__.RAST.CDS.1612

64. 2-Methylprop-2-enoyl-CoA (2-Methylbut-2-enoyl-CoA), EC 4.2.1.17
   2-methylcrotonoyl-CoA(4-) + H2O <-> (2S,3S)-3-hydroxy-2-methylbutanoyl-CoA(4-)  (cytosol)
   Genes: (Corynebacterium_kroppenstedtii_DNF00591__.RAST.CDS.1612 or Corynebacterium_kroppenstedtii_DNF00591__.RAST.CDS.1027 or Corynebacterium_kroppenstedtii_DNF00591__.RAST.CDS.902) or Corynebacterium_kroppenstedtii_DNF00591__.RAST.CDS.1350

65. 3-hydroxyacyl-CoA dehydrogenase (2-Methylacetoacetyl-CoA), EC 1.1.1.35
   (2S,3S)-3-hydroxy-2-methylbutanoyl-CoA(4-) + NAD+ <-> 2-methylacetoacetyl-CoA(4-) + H+ + NADH  (cytosol)
   Genes: (Corynebacterium_kroppenstedtii_DNF00591__.RAST.CDS.108 or Corynebacterium_kroppenstedtii_DNF00591__.RAST.CDS.1350) and Corynebacterium_kroppenstedtii_DNF00591__.RAST.CDS.1350

66. Fatty-Acid- Coenzyme A Ligase (Tetradecanoate), EC 6.2.1.3
   ATP + CoA + tetradecanoate (n-C14:0) -> AMP + Diphosphate + Tetradecanoyl-CoA (n-C14:0CoA)  (cytosol)
   Genes: Corynebacterium_kroppenstedtii_DNF00591__.RAST.CDS.2077 or Corynebacterium_kroppenstedtii_DNF00591__.RAST.CDS.117

67. C160 Fatty Acid Activation, EC 6.2.1.3
   ATP + CoA + Hexadecanoate (n-C16:0) -> AMP + Palmitoyl-CoA (n-C16:0CoA) + Diphosphate  (cytosol)
   Genes: Corynebacterium_kroppenstedtii_DNF00591__.RAST.CDS.2077 or Corynebacterium_kroppenstedtii_DNF00591__.RAST.CDS.117

68. Fatty-Acid- Coenzyme A Ligase (Hexadecenoate)
   ATP + CoA + Hexadecenoate (n-C16:1) <-> AMP + Hexadecenoyl-CoA (n-C16:1CoA) + Diphosphate  (cytosol)
   Genes: Corynebacterium_kroppenstedtii_DNF00591__.RAST.CDS.117 or Corynebacterium_kroppenstedtii_DNF00591__.RAST.CDS.2077

69. C180 Fatty Acid Activation, EC 6.2.1.3
   ATP + CoA + octadecanoate (n-C18:0) -> AMP + Diphosphate + Stearoyl-CoA (n-C18:0CoA)  (cytosol)
   Genes: Corynebacterium_kroppenstedtii_DNF00591__.RAST.CDS.117 or Corynebacterium_kroppenstedtii_DNF00591__.RAST.CDS.2077

70. C181 Fatty Acid Activation, EC 6.2.1.3
   ATP + CoA + octadecenoate (n-C18:1) -> AMP + Octadecenoyl-CoA (n-C18:1CoA) + Diphosphate  (cytosol)
   Genes: Corynebacterium_kroppenstedtii_DNF00591__.RAST.CDS.2077 or Corynebacterium_kroppenstedtii_DNF00591__.RAST.CDS.117

71. fatty-acid--CoA ligase (ANTEISO15), EC 6.2.1.3
   ATP + CoA + Fatty acid (Anteiso-C15:0) <-> fa4coa,Anteiso-C15:0 CoA Anteisopentadecanoyl-CoA + AMP + Diphosphate  (cytosol)
   Genes: Corynebacterium_kroppenstedtii_DNF00591__.RAST.CDS.117 or Corynebacterium_kroppenstedtii_DNF00591__.RAST.CDS.2077

72. fatty-acid--CoA ligase (ANTEISO17), EC 6.2.1.3
   ATP + CoA + Fatty acid (Anteiso-C17:0) <-> fa12coa,Anteiso-C17:0 CoA Anteisoheptadecanoyl-CoA + AMP + Diphosphate  (cytosol)
   Genes: Corynebacterium_kroppenstedtii_DNF00591__.RAST.CDS.2077 or Corynebacterium_kroppenstedtii_DNF00591__.RAST.CDS.117

73. fatty-acid--CoA ligase (ISO14), EC 6.2.1.3
   ATP + CoA + Fatty acid (Iso-C14:0) <-> AMP + fa1coa,Iso-C14:0 CoA Isotetradecanoyl-CoA + Diphosphate  (cytosol)
   Genes: Corynebacterium_kroppenstedtii_DNF00591__.RAST.CDS.2077 or Corynebacterium_kroppenstedtii_DNF00591__.RAST.CDS.117

74. fatty-acid--CoA ligase (ISO15), EC 6.2.1.3
   ATP + CoA + Fatty acid (Iso-C15:0) <-> AMP + fa3coa,Iso-C15:0 CoA Isopentadecanoyl-CoA + Diphosphate  (cytosol)
   Genes: Corynebacterium_kroppenstedtii_DNF00591__.RAST.CDS.117 or Corynebacterium_kroppenstedtii_DNF00591__.RAST.CDS.2077

75. fatty-acid--CoA ligase (ISO16), EC 6.2.1.3
   ATP + CoA + Fatty acid (iso-C16:0) <-> AMP + fa6coa,Iso-C16:0 CoA Isohexadecanoyl-CoA + Diphosphate  (cytosol)
   Genes: Corynebacterium_kroppenstedtii_DNF00591__.RAST.CDS.2077 or Corynebacterium_kroppenstedtii_DNF00591__.RAST.CDS.117

76. fatty-acid--CoA ligase (ISO17), EC 6.2.1.3
   ATP + CoA + Fatty acid (Iso-C17:0) <-> AMP + fa11coa, Iso-C17:0 CoA Isoheptadecanoyl-CoA + Diphosphate  (cytosol)
   Genes: Corynebacterium_kroppenstedtii_DNF00591__.RAST.CDS.2077 or Corynebacterium_kroppenstedtii_DNF00591__.RAST.CDS.117

77. 3-hydroxyacyl-CoA dehydrogenase (acetoacetyl-CoA), EC 1.1.1.35
   Acetoacetyl-CoA + H+ + NADH <-> (S)-3-hydroxybutanoyl-CoA(4-) + NAD+  (cytosol)
   Genes: Corynebacterium_kroppenstedtii_DNF00591__.RAST.CDS.1350 and (Corynebacterium_kroppenstedtii_DNF00591__.RAST.CDS.108 or Corynebacterium_kroppenstedtii_DNF00591__.RAST.CDS.1350)

78. 3-hydroxyacyl-CoA dehydratase (3-hydroxybutanoyl-CoA), EC 4.2.1.17
   (S)-3-hydroxybutanoyl-CoA(4-) <-> crotonoyl-CoA(4-) + H2O  (cytosol)
   Genes: Corynebacterium_kroppenstedtii_DNF00591__.RAST.CDS.1612 or Corynebacterium_kroppenstedtii_DNF00591__.RAST.CDS.1027 or Corynebacterium_kroppenstedtii_DNF00591__.RAST.CDS.902

79. 3-hydroxyacyl-CoA dehydrogenase (3-oxohexanoyl-CoA), EC 1.1.1.35
   3-Oxohexanoyl-CoA + H+ + NADH <-> (S)-3-Hydroxyhexanoyl-CoA + NAD+  (cytosol)
   Genes: (Corynebacterium_kroppenstedtii_DNF00591__.RAST.CDS.108 or Corynebacterium_kroppenstedtii_DNF00591__.RAST.CDS.1350) and Corynebacterium_kroppenstedtii_DNF00591__.RAST.CDS.1350

80. 3-hydroxyacyl-CoA dehydrogenase (3-oxooctanoyl-CoA), EC 1.1.1.35
   3-Oxooctanoyl-CoA + H+ + NADH <-> (S)-3-Hydroxyoctanoyl-CoA + NAD+  (cytosol)
   Genes: (Corynebacterium_kroppenstedtii_DNF00591__.RAST.CDS.1350 or Corynebacterium_kroppenstedtii_DNF00591__.RAST.CDS.108) and Corynebacterium_kroppenstedtii_DNF00591__.RAST.CDS.1350

81. 3-hydroxyacyl-CoA dehydratase (3-hydroxyoctanoyl-CoA), EC 4.2.1.17
   (S)-3-Hydroxyoctanoyl-CoA <-> H2O + trans-Oct-2-enoyl-CoA  (cytosol)
   Genes: Corynebacterium_kroppenstedtii_DNF00591__.RAST.CDS.1612 or Corynebacterium_kroppenstedtii_DNF00591__.RAST.CDS.902 or Corynebacterium_kroppenstedtii_DNF00591__.RAST.CDS.1027

82. acyl-CoA dehydrogenase (octanoyl-CoA), reversed, EC 1.3.8.7, 1.3.8.8
   H+ + NADH + trans-Oct-2-enoyl-CoA -> NAD+ + Octanoyl-CoA (n-C8:0CoA)  (cytosol)
   Genes: Corynebacterium_kroppenstedtii_DNF00591__.RAST.CDS.1026

83. 3-hydroxyacyl-CoA dehydrogenase (3-oxodecanoyl-CoA), EC 1.1.1.35
   3-Oxodecanoyl-CoA + H+ + NADH <-> (S)-3-Hydroxydecanoyl-CoA + NAD+  (cytosol)
   Genes: (Corynebacterium_kroppenstedtii_DNF00591__.RAST.CDS.108 or Corynebacterium_kroppenstedtii_DNF00591__.RAST.CDS.1350) and Corynebacterium_kroppenstedtii_DNF00591__.RAST.CDS.1350

84. 3-hydroxyacyl-CoA dehydratase (3-hydroxydecanoyl-CoA), EC 4.2.1.17
   (S)-3-Hydroxydecanoyl-CoA <-> trans-Dec-2-enoyl-CoA + H2O  (cytosol)
   Genes: Corynebacterium_kroppenstedtii_DNF00591__.RAST.CDS.1612 or Corynebacterium_kroppenstedtii_DNF00591__.RAST.CDS.1027 or Corynebacterium_kroppenstedtii_DNF00591__.RAST.CDS.902

85. acyl-CoA dehydrogenase (decanoyl-CoA), reversed, EC 1.3.8.7, 1.3.8.8
   trans-Dec-2-enoyl-CoA + H+ + NADH -> Decanoyl-CoA (n-C10:0CoA) + NAD+  (cytosol)
   Genes: Corynebacterium_kroppenstedtii_DNF00591__.RAST.CDS.1026

86. 3-hydroxyacyl-CoA dehydrogenase (3-oxododecanoyl-CoA), EC 1.1.1.35
   3-Oxododecanoyl-CoA + H+ + NADH <-> (S)-3-Hydroxydodecanoyl-CoA + NAD+  (cytosol)
   Genes: Corynebacterium_kroppenstedtii_DNF00591__.RAST.CDS.1350 and (Corynebacterium_kroppenstedtii_DNF00591__.RAST.CDS.1350 or Corynebacterium_kroppenstedtii_DNF00591__.RAST.CDS.108)

87. 3-hydroxyacyl-CoA dehydratase (3-hydroxydodecanoyl-CoA), EC 4.2.1.17
   (S)-3-Hydroxydodecanoyl-CoA <-> trans-Dodec-2-enoyl-CoA + H2O  (cytosol)
   Genes: Corynebacterium_kroppenstedtii_DNF00591__.RAST.CDS.902 or Corynebacterium_kroppenstedtii_DNF00591__.RAST.CDS.1027 or Corynebacterium_kroppenstedtii_DNF00591__.RAST.CDS.1612

88. acyl-CoA dehydrogenase (dodecanoyl-CoA), reversed, EC 1.3.8.7, 1.3.8.8
   trans-Dodec-2-enoyl-CoA + H+ + NADH -> Dodecanoyl-CoA (n-C12:0CoA) + NAD+  (cytosol)
   Genes: Corynebacterium_kroppenstedtii_DNF00591__.RAST.CDS.1026

89. 3-hydroxyacyl-CoA dehydrogenase (3-oxotetradecanoyl-CoA), EC 1.1.1.35
   3-Oxotetradecanoyl-CoA + H+ + NADH <-> (S)-3-Hydroxytetradecanoyl-CoA + NAD+  (cytosol)
   Genes: (Corynebacterium_kroppenstedtii_DNF00591__.RAST.CDS.108 or Corynebacterium_kroppenstedtii_DNF00591__.RAST.CDS.1350) and Corynebacterium_kroppenstedtii_DNF00591__.RAST.CDS.1350

90. 3-hydroxyacyl-CoA dehydratase (3-hydroxytetradecanoyl-CoA), EC 4.2.1.17
   (S)-3-Hydroxytetradecanoyl-CoA <-> H2O + trans-Tetradec-2-enoyl-CoA  (cytosol)
   Genes: Corynebacterium_kroppenstedtii_DNF00591__.RAST.CDS.902 or Corynebacterium_kroppenstedtii_DNF00591__.RAST.CDS.1027 or Corynebacterium_kroppenstedtii_DNF00591__.RAST.CDS.1612

91. acyl-CoA dehydrogenase (tetradecanoyl-CoA), reversed, EC 1.3.8.7, 1.3.8.8
   H+ + NADH + trans-Tetradec-2-enoyl-CoA -> NAD+ + Tetradecanoyl-CoA (n-C14:0CoA)  (cytosol)
   Genes: Corynebacterium_kroppenstedtii_DNF00591__.RAST.CDS.1026

92. 3-hydroxyacyl-CoA dehydrogenase (3-oxohexadecanoyl-CoA), EC 1.1.1.35
   3-oxopalmitoyl-CoA(4-) + H+ + NADH <-> (S)-3-Hydroxyhexadecanoyl-CoA + NAD+  (cytosol)
   Genes: Corynebacterium_kroppenstedtii_DNF00591__.RAST.CDS.1350 and (Corynebacterium_kroppenstedtii_DNF00591__.RAST.CDS.1350 or Corynebacterium_kroppenstedtii_DNF00591__.RAST.CDS.108)

93. 3-hydroxyacyl-CoA dehydratase (3-hydroxyhexadecanoyl-CoA), EC 4.2.1.17
   (S)-3-Hydroxyhexadecanoyl-CoA <-> H2O + trans-Hexadec-2-enoyl-CoA  (cytosol)
   Genes: Corynebacterium_kroppenstedtii_DNF00591__.RAST.CDS.1612 or Corynebacterium_kroppenstedtii_DNF00591__.RAST.CDS.1027 or Corynebacterium_kroppenstedtii_DNF00591__.RAST.CDS.902

94. acyl-CoA dehydrogenase (hexadecanoyl-CoA), irreversible, EC 1.3.8.7, 1.3.8.8
   H+ + trans-Hexadec-2-enoyl-CoA + NADH -> NAD+ + Palmitoyl-CoA (n-C16:0CoA)  (cytosol)
   Genes: Corynebacterium_kroppenstedtii_DNF00591__.RAST.CDS.1026

95. 3-hydroxyadipyl-CoA dehydrogenase (NADH), EC 1.1.1.35
   (3S)-3-Hydroxyadipyl-CoA + NAD+ -> H+ + NADH + 3-Oxoadipyl-CoA  (cytosol)
   Genes: Corynebacterium_kroppenstedtii_DNF00591__.RAST.CDS.1350 and (Corynebacterium_kroppenstedtii_DNF00591__.RAST.CDS.108 or Corynebacterium_kroppenstedtii_DNF00591__.RAST.CDS.1350)